Path2Models BMID000000140701: N-Glycan biosynthesis
Organism: Drosophila yakuba
31 reactions and 37 genes.
The model assigns no subsystems; reactions are grouped by the KEGG pathway of their KEGG reaction, so a group may be only a fragment of its pathway. Arrows are two-way because the pipeline did not curate directions.

- 2 CMP-N-acetyl-beta-neuraminate + MNXM9272 <-> MNXM13398 + 2 CMP in the intracellular. CMP-N-acetylneuraminate:beta-D-galactosyl 1,4-N-acetyl-beta-D-glucosamine alpha 2,6-N-acetylneuraminyltransferase (EC 2.4.99.1), encoded by SiaT [Dyak_GE11423].
- 2 H2O + MNXM9313 <-> 2 D-mannopyranose + MNXM7900 in the intracellular. R05984_c (EC 3.2.1.114), encoded by alpha-Man-IIa [Dyak_GE25950].
- UDP + MNXM4136 <-> UDP-N-acetyl-alpha-D-glucosamine(2-) + MNXM7900 in the intracellular. MNXR59986_i (EC 2.4.1.143), encoded by Mgat2 [Dyak_GE23425].
- H(+) + UDP + N,N'-Diacetylchitobiosyldiphosphodolichol <-> UDP-N-acetyl-alpha-D-glucosamine(2-) + N-Acetyl-D-glucosaminyldiphosphodolichol in the intracellular. UDP-N-acetyl-D-glucosamine:N-acetyl-D-glucosaminyl diphosphodolichol N-acetyl-D-glucosaminyltransferase (EC 2.4.1.141), encoded by Alg14 [Dyak_GE17190] or Alg13 [Dyak_GE10474].
- UDP-N-acetyl-alpha-D-glucosamine(2-) + Dolichyl phosphate <-> UMP(2-) + N-Acetyl-D-glucosaminyldiphosphodolichol in the intracellular. UDP-N-acetyl-D-glucosamine:dolichyl-phosphate N-acetyl-D-glucosamine phosphotransferase (EC 2.7.8.15), encoded by Alg7 [Dyak_GE18620].
- MNXM4136 + UDP-N-acetyl-alpha-D-glucosamine(2-) <-> MNXM13387 + UDP in the intracellular. MNXR59987_i (EC 2.4.1.144), encoded by LOC6527450 [Dyak_GE11886].
- UDP + MNXM9270 <-> MNXM4136 + UDP-N-acetyl-alpha-D-glucosamine(2-) in the intracellular. MNXR59988_i (EC 2.4.1.145), encoded by Mgat4b [Dyak_GE20004] or Mgat4a [Dyak_GE22027].
- GDP-beta-L-fucose(2-) + MNXM4136 <-> GDP(2-) + MNXM9279 in the intracellular. MNXR59989_i (EC 2.4.1.68), encoded by FucT6 [Dyak_GE17606].
- H(+) + GDP-alpha-D-mannose + Dolichyl phosphate <-> Dolichyl phosphate D-mannose + GDP(2-) in the intracellular. GDPmannose:dolichyl-phosphate O-beta-D-mannosyltransferase (EC 2.4.1.83), encoded by Dpm3 [Dyak_GE24441] or Dpm2 [Dyak_GE21356] or Dpm1 [Dyak_GE12644].
- Dolichyl phosphate + MNXM9273 <-> Dolichyl phosphate D-mannose + MNXM9265 in the intracellular. MNXR36298_i (EC 2.4.1.260), encoded by Alg12 [Dyak_GE25981].
- Dolichyl phosphate + MNXM9265 <-> Dolichyl phosphate D-mannose + MNXM9262 in the intracellular. R06259_c (EC 2.4.1.259), encoded by Alg9 [Dyak_GE23573].
- Dolichyl phosphate + MNXM9262 <-> Dolichyl phosphate D-mannose + (alpha-D-Mannosyl)4-beta-D-mannosyl-diacetylchitobiosyldiphosphodolichol in the intracellular. R06258_c (EC 2.4.1.258), encoded by Alg3 [Dyak_GE11542].
- Dolichyl phosphate D-mannose + MNXM9273 <-> (alpha-D-Mannosyl)8-beta-D-mannosyl-diacetylchitobiosyldiphosphodolichol + Dolichyl phosphate in the intracellular. R06261_c (EC 2.4.1.261), encoded by Alg9 [Dyak_GE23573].
- Dolichyl phosphate + MNXM9336 <-> (alpha-D-Mannosyl)8-beta-D-mannosyl-diacetylchitobiosyldiphosphodolichol + Dolichyl beta-D-glucosyl phosphate in the intracellular. R06262_c (EC 2.4.1.267), encoded by gny [Dyak_GE18933].
- UDP + Dolichyl beta-D-glucosyl phosphate <-> UDP-D-glucose(2-) + Dolichyl phosphate in the intracellular. UDPglucose:dolichyl-phosphate beta-D-glucosyltransferase (EC 2.4.1.117), encoded by wol [Dyak_GE11069].
- 2 H(+) + CDP + Dolichyl phosphate <-> CTP(3-) + Dolichol in the intracellular. CTP:dolichol O-phosphotransferase (EC 2.7.1.108), encoded by Dolk [Dyak_GE14052].
- H2O + Dolichyl phosphate <-> phosphate + Dolichol in the intracellular. dolichyl-phosphate phosphohydrolase (EC 3.1.3.51), encoded by Dolk [Dyak_GE14052].
- Dolichyl phosphate + MNXM9308 <-> Dolichyl beta-D-glucosyl phosphate + MNXM9258 in the intracellular. R06264_c (EC 2.4.1.-, 2.4.1.256), encoded by Alg10 [Dyak_GE21795].
- Dolichyl phosphate + MNXM9258 <-> Dolichyl beta-D-glucosyl phosphate + MNXM9336 in the intracellular. R06263_c (EC 2.4.1.265), encoded by xit [Dyak_GE16775].
- H2O + Dolichyl beta-D-glucosyl phosphate <-> H(+) + D-glucopyranose + Dolichyl phosphate in the intracellular. Dolichyl-beta-D-glucosyl-phosphate dolichylphosphohydrolase (EC 3.1.4.48), encoded by wol [Dyak_GE11069].
- H2O + MNXM9298 <-> D-glucopyranose + MNXM9295 in the intracellular. MNXR16404_i (EC 3.2.1.84), encoded by GCS2alpha [Dyak_GE15288].
- H2O + MNXM9295 <-> D-glucopyranose + MNXM6479 in the intracellular. MNXR16405_i (EC 3.2.1.84), encoded by GCS2alpha [Dyak_GE15288].
- 4 H2O + MNXM6479 <-> 4 D-mannopyranose + MNXM9328 in the intracellular. R05982_c (EC 3.2.1.113), encoded by alpha-Man-Ib [Dyak_GE10478] or alpha-Man-Ia [Dyak_GE15405].
- UDP + MNXM9313 <-> UDP-N-acetyl-alpha-D-glucosamine(2-) + MNXM9328 in the intracellular. R05983_c (EC 2.4.1.101), encoded by LOC6530786 [Dyak_GE13790].
- H2O + MNXM9288 <-> D-glucopyranose + MNXM9298 in the intracellular. MNXR16403_i (EC 3.2.1.106), encoded by GCS1 [Dyak_GE17302].
- GDP-alpha-D-mannose + MNXM9326 <-> GDP(2-) + (alpha-D-Mannosyl)4-beta-D-mannosyl-diacetylchitobiosyldiphosphodolichol in the intracellular. glycosyl transferase family 1 protein (EC 2.4.1.131), encoded by Alg11 [Dyak_GE19778] or Dyak_GE23039.
- GDP(2-) + alpha-D-Mannosyl-beta-D-mannosyl-diacetylchitobiosyldiphosphodolichol <-> beta-D-Mannosyldiacetylchitobiosyldiphosphodolichol + GDP-alpha-D-mannose in the intracellular. GDPmannose:glycolipid 1,3-alpha-D-mannosyltransferase (EC 2.4.1.132), encoded by Alg2 [Dyak_GE20359].
- GDP(2-) + beta-D-Mannosyldiacetylchitobiosyldiphosphodolichol <-> N,N'-Diacetylchitobiosyldiphosphodolichol + GDP-alpha-D-mannose in the intracellular. GDPmannose:chitobiosyldiphosphodolichol beta-D-mannosyltransferase (EC 2.4.1.142), encoded by Alg1 [Dyak_GE25241].
- GDP-alpha-D-mannose + MNXM9296 <-> GDP(2-) + MNXM9326 in the intracellular. GDP-mannose:glycolipid 1,2-alpha-D-mannosyltransferase (EC 2.4.1.131), encoded by Alg11 [Dyak_GE19778] or Dyak_GE23039.
- GDP(2-) + MNXM9296 <-> alpha-D-Mannosyl-beta-D-mannosyl-diacetylchitobiosyldiphosphodolichol + GDP-alpha-D-mannose in the intracellular. GDP-D-mannose:D-Man-alpha-(1->3)-D-Man-beta-(1->4)-D-GlcNAc-beta-(1->4)-D-GlcNAc-diphosphodolichol alpha-6-mannosyltransferase (EC 2.4.1.257), encoded by Alg2 [Dyak_GE20359].
- Dolichyl diphosphate + MNXM9288 <-> Protein asparagine + MNXM9308 in the intracellular. R05976_c (EC 2.4.99.18), encoded by Stt3B [Dyak_GE10744] or Stt3A [Dyak_GE15319] or Dad1 [Dyak_GE11027] or Ostgamma [Dyak_GE11063] or OstDelta [Dyak_GE13963] or Ost48 [Dyak_GE17411] or LOC6528031 [Dyak_GE26020].

Genes: Alg14, Alg13, Dpm3, Dpm2, Dpm1, gny, Alg12, Alg9, Alg3, FucT6, SiaT, LOC6527450, Mgat2, alpha-Man-IIa, alpha-Man-Ib, alpha-Man-Ia, Mgat4b, Mgat4a, GCS2alpha, GCS1, Alg11, Dyak_GE23039, Stt3B, Stt3A, Dad1, Ostgamma, OstDelta, Ost48, LOC6528031, wol, Alg2, Alg1, Alg7, Dolk, Alg10, xit, LOC6530786